One subsystem of Gut microbiome atlas model msp_0569, a genome-scale metabolic model of Anaerotruncus sp. CAG:528 (metagenomic species pangenome msp_0569): 9 reactions.
The model file names no subsystems; reactions are grouped by the subsystem or pathway that their identifiers have in BiGG, VMH, KEGG or MetaCyc, so a group may be only a fragment of its pathway.

1. ATP:pyruvate,orthophosphate phosphotransferase, EC 2.7.9.1
   PPi + AMP + Phosphoenolpyruvate → ATP + Phosphate + Pyruvate + H+  (cytosol)

2. Acetyl-CoA:formate C-acetyltransferase, EC 2.3.1.54
   CoA + Pyruvate → Acetyl-CoA + Formate  (cytosol)

3. (S)-Malate:NADP+ oxidoreductase(oxaloacetate-decarboxylating), EC 1.1.1.38, 1.1.1.39, 1.1.1.40, 4.1.1.3
   NAD + L-Malate ⇌ NADH + CO2 + Pyruvate  (cytosol)

4. (S)-Malate:NADP+ oxidoreductase(oxaloacetate-decarboxylating), EC 1.1.1.38, 1.1.1.39, 1.1.1.40, 4.1.1.3
   NADP + L-Malate ⇌ NADPH + CO2 + Pyruvate  (cytosol)

5. Oxaloacetate carboxy-lyase, EC 4.1.1.3
   Oxaloacetate + H+ → CO2 + Pyruvate  (cytosol)

6. Acetyl phosphate phosphohydrolase, EC 3.6.1.7
   H2O + Acetylphosphate → Phosphate + Acetate + 2 H+  (cytosol)

7. S-(2-Hydroxyacyl)glutathione hydrolase, EC 3.1.2.6
   H2O + (R)-S-Lactoylglutathione → GSH + H+ + D-Lactate  (cytosol)

8. NTP:pyruvate O2-phosphotransferase, EC 2.7.1.40
   Phosphoenolpyruvate + NDP → Pyruvate + NTP  (cytosol)

9. (R)-S-Lactoylglutathione methylglyoxal-lyase (isomerizing), EC 4.4.1.5
   (R)-S-Lactoylglutathione → GSH + 2-Oxopropanal  (cytosol)

Subsystem: Pyruvate metabolism